# Toluene degradation - Streptomyces hawaiiensis
KEGG pathway shaw00623
Organism: Streptomyces hawaiiensis (Prokaryotes > Bacteria > Actinomycetota > Streptomyces)
Derived from the reference map by orthology, which does not show that the pathway is active here.
Only part of this genome's gene assignments is listed here.
Class: Metabolism > Xenobiotics biodegradation and metabolism

[Toluene degradation, toluene => benzoate (module M00538, partly present)]
1. Toluene => Benzyl alcohol. Reaction R02550.
2. Benzyl alcohol => Benzaldehyde. Benzyl alcohol + NAD+ <=> Benzaldehyde + NADH + H+ (R01763, EC 1.1.1.90). Catalysed by aryl-alcohol dehydrogenase: CEB94_37750.
3. Benzaldehyde => Benzoate. Benzaldehyde + NAD+ + H2O <=> Benzoate + NADH + H+ (R01419, EC 1.2.1.28). Catalysed by benzaldehyde dehydrogenase (NAD): CEB94_36910, CEB94_37220.

[Further reactions]
3-Hydroxybenzaldehyde => 3-Hydroxybenzoate. 3-Hydroxybenzaldehyde + NAD+ + H2O <=> 3-Hydroxybenzoate + NADH + H+ (R07667, EC 1.2.1.28). Catalysed by benzaldehyde dehydrogenase (NAD): CEB94_36910, CEB94_37220.
4-Hydroxybenzaldehyde => 4-Hydroxybenzoate. 4-Hydroxybenzaldehyde + NAD+ + H2O <=> 4-Hydroxybenzoate + NADH + H+ (R01293, EC 1.2.1.28). Catalysed by benzaldehyde dehydrogenase (NAD): CEB94_36910, CEB94_37220.
3-Chloro-2-methyldienelactone => 3-Chloro-2-methylmaleylacetate. 3-Chloro-2-methyldienelactone + H2O <=> 3-Chloro-2-methylmaleylacetate (R09220, EC 3.1.1.45). Catalysed by carboxymethylenebutenolidase: CEB94_02445.
2-Chloro-5-methyl-cis-dienelactone => 2-Chloro-5-methylmaleylacetate. 2-Chloro-5-methyl-cis-dienelactone + H2O <=> 2-Chloro-5-methylmaleylacetate (R09222, EC 3.1.1.45). Catalysed by carboxymethylenebutenolidase: CEB94_02445.
